Organism: Gelidibacter gilvus. Proteins placed by automatic annotation (unreviewed entries).

Sub-pathway: biotin from 7,8-diaminononanoate
Step 2 of 2: biotin synthase (EC 2.8.1.6). Genes: bioB (ESZ48_06395, A0A4Q0XJ06)
  (4R,5S)-dethiobiotin + (sulfur carrier)-SH + 2 reduced [2Fe-2S]-[ferredoxin] + 2 S-adenosyl-L-methionine = (sulfur carrier)-H + biotin + 2 5'-deoxyadenosine + 2 L-methionine + 2 oxidized [2Fe-2S]-[ferredoxin] [RHEA:22060]

Pathway: biotin biosynthesis (cofactor biosynthesis) in Gelidibacter gilvus.
